Organism: Zea mays Ms71
Source: MaizeGDB_E2P2_Ms71 E2P2 pathway table (computationally predicted pathway/genome database)

Steps:
1. a 1-phosphatidyl-1D-myo-inositol 4,5-bisphosphate + H2O => a 1,2-diacyl-sn-glycerol + D-myo-inositol (1,4,5)-trisphosphate + H+ (EC 3.1.4.11)
   enzyme: phosphoinositide phospholipase C, encoded by Zm00035ab013960, Zm00035ab114940, Zm00035ab236480, Zm00035ab236510, Zm00035ab409070
2. a phosphatidylcholine + H2O => phosphocholine + a 1,2-diacyl-sn-glycerol + H+ (EC 3.1.4.3)
   enzyme: phospholipase C, encoded by Zm00035ab064440, Zm00035ab066020, Zm00035ab130710, Zm00035ab145110, Zm00035ab218170
3. a phosphatidylcholine + H2O => a 1-lysophosphatidylcholine + a fatty acid + H+ (EC 3.1.1.32)
   enzyme: phospholipase A1, encoded by Zm00035ab017390, Zm00035ab018070, Zm00035ab024150, Zm00035ab032990, Zm00035ab072540, Zm00035ab109160, Zm00035ab125160, Zm00035ab146350, Zm00035ab148810, Zm00035ab150800, Zm00035ab160200, Zm00035ab163500, Zm00035ab163510, Zm00035ab170850, Zm00035ab174690, Zm00035ab178320, Zm00035ab179290, Zm00035ab192030, Zm00035ab203100, Zm00035ab258420, Zm00035ab270900, Zm00035ab275740, Zm00035ab275750, Zm00035ab281520, Zm00035ab281570, Zm00035ab296410, Zm00035ab299020, Zm00035ab300460, Zm00035ab307880, Zm00035ab307890, Zm00035ab317160, Zm00035ab326600, Zm00035ab331400, Zm00035ab336180, Zm00035ab343370, Zm00035ab357340, Zm00035ab364230, Zm00035ab369300, Zm00035ab373020, Zm00035ab379220, Zm00035ab379230, Zm00035ab405610
4. a phosphatidylcholine + H2O => a 2-lysophosphatidylcholine + a fatty acid + H+ (EC 3.1.1.4)
   enzyme: phospholipase A2, encoded by Zm00035ab011570, Zm00035ab012020, Zm00035ab019580, Zm00035ab025940, Zm00035ab032820, Zm00035ab039500, Zm00035ab039510, Zm00035ab039520, Zm00035ab052280, Zm00035ab052290, Zm00035ab056110, Zm00035ab061140, Zm00035ab099000, Zm00035ab099010, Zm00035ab113630, Zm00035ab118290, Zm00035ab118300, Zm00035ab118310, Zm00035ab118320, Zm00035ab118340, Zm00035ab123840, Zm00035ab140500, Zm00035ab148970, Zm00035ab150800, Zm00035ab171950, Zm00035ab192030, Zm00035ab196720, Zm00035ab204020, Zm00035ab223540, Zm00035ab225820, Zm00035ab232000, Zm00035ab300460, Zm00035ab311240, Zm00035ab326600
5. a phosphatidylcholine + H2O => a phosphatidate + choline + H+ (EC 3.1.4.4)
   enzyme: phospholipase D, encoded by Zm00035ab001460, Zm00035ab019450, Zm00035ab021980, Zm00035ab049170, Zm00035ab099610, Zm00035ab102040, Zm00035ab106660, Zm00035ab126310, Zm00035ab129530, Zm00035ab149820, Zm00035ab151580, Zm00035ab185370, Zm00035ab190530, Zm00035ab237810, Zm00035ab244150, Zm00035ab252240, Zm00035ab285480, Zm00035ab294070, Zm00035ab296800, Zm00035ab339790, Zm00035ab344860, Zm00035ab349960, Zm00035ab352820, Zm00035ab367400, Zm00035ab400640, Zm00035ab407110

Genes (108): Zm00035ab013960, Zm00035ab114940, Zm00035ab236480, Zm00035ab236510, Zm00035ab409070, Zm00035ab064440, Zm00035ab066020, Zm00035ab130710, Zm00035ab145110, Zm00035ab218170, Zm00035ab017390, Zm00035ab018070, Zm00035ab024150, Zm00035ab032990, Zm00035ab072540, Zm00035ab109160, Zm00035ab125160, Zm00035ab146350, Zm00035ab148810, Zm00035ab150800, Zm00035ab160200, Zm00035ab163500, Zm00035ab163510, Zm00035ab170850, Zm00035ab174690, Zm00035ab178320, Zm00035ab179290, Zm00035ab192030, Zm00035ab203100, Zm00035ab258420, Zm00035ab270900, Zm00035ab275740, Zm00035ab275750, Zm00035ab281520, Zm00035ab281570, Zm00035ab296410, Zm00035ab299020, Zm00035ab300460, Zm00035ab307880, Zm00035ab307890, Zm00035ab317160, Zm00035ab326600, Zm00035ab331400, Zm00035ab336180, Zm00035ab343370, Zm00035ab357340, Zm00035ab364230, Zm00035ab369300, Zm00035ab373020, Zm00035ab379220, Zm00035ab379230, Zm00035ab405610, Zm00035ab011570, Zm00035ab012020, Zm00035ab019580, Zm00035ab025940, Zm00035ab032820, Zm00035ab039500, Zm00035ab039510, Zm00035ab039520, Zm00035ab052280, Zm00035ab052290, Zm00035ab056110, Zm00035ab061140, Zm00035ab099000, Zm00035ab099010, Zm00035ab113630, Zm00035ab118290, Zm00035ab118300, Zm00035ab118310, Zm00035ab118320, Zm00035ab118340, Zm00035ab123840, Zm00035ab140500, Zm00035ab148970, Zm00035ab171950, Zm00035ab196720, Zm00035ab204020, Zm00035ab223540, Zm00035ab225820, Zm00035ab232000, Zm00035ab311240, Zm00035ab001460, Zm00035ab019450, Zm00035ab021980, Zm00035ab049170, Zm00035ab099610, Zm00035ab102040, Zm00035ab106660, Zm00035ab126310, Zm00035ab129530, Zm00035ab149820, Zm00035ab151580, Zm00035ab185370, Zm00035ab190530, Zm00035ab237810, Zm00035ab244150, Zm00035ab252240, Zm00035ab285480, Zm00035ab294070, Zm00035ab296800, Zm00035ab339790, Zm00035ab344860, Zm00035ab349960, Zm00035ab352820, Zm00035ab367400, Zm00035ab400640, Zm00035ab407110

The pathway described above is: phospholipases

Identifier: LIPASYN-PWY
Synonyms: phospholipase pathway
Pathway class: Fatty Acid and Lipid Degradation; Metabolic Clusters
Evidence in the reference record: computational

Summary (from the reference record of this pathway):
Phospholipases hydrolyze phospholipids, and are ubiquitous in all organisms. In plants, at least four types of phospholipases have been reported including phospholipase A1 (PLA1), phospholipase A2 (PLA2), phospholipase C (PLC), and phospholipase D (PLD). PLAs are directly implicated in the removal of unusual fatty acids from phospholipids for their integration into triacylglycerol. PLAs are also involved in plant signal transduction, such as responding to auxin stimulation of growth, pathogen and elicitor (reviewed in[PMID 15130548]). PLCs hydrolyze phosphotidylinositol 4,5-bisphosphate (PIP2) to inositol 1,4,5-triphosphate and diacylglycerol, and are thus important in secondary messenger pathways[PMID 11377433]. Broad physiological activities have been postulated for PLDs, including plant responses to abscisic acid, ethylene, wounding, pathogen elicitation, seed germination, water loss, and nodulation[PMID 11706190]. PLA1 and PLA2 specifically hydrolyze the sn-1 and sn-2 acyl ester bond of phospholipids, respectively. In addition to PLA, phospholipase B (PLB) sequentially removes both sn-1 and sn-2 acyl groups of phospholipids.
